L-lysine degradation via saccharopine pathway in Rhodovulum adriaticum

Class: Amino-acid degradation. Proteins placed by automatic annotation (unreviewed entries).

Sub-pathway: glutaryl-CoA from L-lysine
Step 6 of 6: dihydrolipoyllysine-residue succinyltransferase (EC 2.3.1.61). Genes: EV656_10586 (A0A4R2NME6)
  N(6)-[(R)-dihydrolipoyl]-L-lysyl-[protein] + succinyl-CoA = N(6)-[(R)-S(8)-succinyldihydrolipoyl]-L-lysyl-[protein] + CoA [RHEA:15213]
